Organism: Salinicoccus cyprini. Proteins placed by automatic annotation (unreviewed entries).

Member: phosphatidylglycerol--prolipoprotein diacylglyceryl transferase (EC 2.5.1.145). Genes: lgt (FO441_12295, A0A558AR84)
  L-cysteinyl-[prolipoprotein] + a 1,2-diacyl-sn-glycero-3-phospho-(1'-sn-glycerol) = an S-1,2-diacyl-sn-glyceryl-L-cysteinyl-[prolipoprotein] + sn-glycerol 1-phosphate + H(+) [RHEA:56712]

Pathway: lipoprotein biosynthesis (diacylglyceryl transfer) (protein modification) in Salinicoccus cyprini.
